A KEGG organism pathway
Organism: Flavihumibacter rivuli (Prokaryotes > Bacteria > Bacteroidota > Flavihumibacter)
Genes are placed on KEGG's reference pathway by orthology. The organism may not use every step.
Only part of this genome's gene assignments is listed here.

## Reactions
L-Methionine => S-Adenosyl-L-methionine. Orthophosphate + Diphosphate + S-Adenosyl-L-methionine <=> ATP + L-Methionine + H2O (R00177, EC 2.5.1.6). Catalysed by S-adenosylmethionine synthetase: metK (KJS94_06285).
cis-beta-D-Glucosyl-2-hydroxycinnamate => cis-2-Hydroxycinnamate. cis-beta-D-Glucosyl-2-hydroxycinnamate + H2O <=> cis-2-Hydroxycinnamate + D-Glucose (R04998, EC 3.2.1.21). Catalysed by beta-glucosidase: KJS94_13555, bglX (KJS94_15375); beta-glucosidase: KJS94_06655.

Name of this pathway: Biosynthesis of various plant secondary metabolites - Flavihumibacter rivuli
KEGG pathway flv00999
Class: Metabolism > Biosynthesis of other secondary metabolites
